Organism: Alteromonas aestuariivivens. Proteins placed by automatic annotation (unreviewed entries).

Member: ribonucleoside-diphosphate reductase (EC 1.17.4.1). Genes: DXV75_04525 (A0A3D8MAL7)
  a 2'-deoxyribonucleoside 5'-diphosphate + [thioredoxin]-disulfide + H2O = a ribonucleoside 5'-diphosphate + [thioredoxin]-dithiol [RHEA:23252]
Other members. Genes: DXV75_04530 (A0A3D8MC94)

Pathway: DNA replication (genetic information processing) in Alteromonas aestuariivivens.
